# Glycolysis / Gluconeogenesis - Stomoxys calcitrans (stable fly)
KEGG pathway scac00010
Organism: Stomoxys calcitrans (stable fly) (Eukaryotes > Animals > Insects > Diptera)
Derived from the reference map by orthology, which does not show that the pathway is active here.
Only part of this genome's gene assignments is listed here.
Class: Metabolism > Carbohydrate metabolism

Glycolysis (Embden-Meyerhof pathway), glucose => pyruvate (module M00001, complete in this genome):
(1) alpha-D-Glucose => alpha-D-Glucose 6-phosphate. ATP + alpha-D-Glucose <=> ADP + alpha-D-Glucose 6-phosphate (R01786, EC 2.7.1.1). Catalysed by hexokinase: 106086660, Hex-A (106087334), 106089125. Alternatively: alpha-D-Glucose + ADP <=> alpha-D-Glucose 6-phosphate + AMP (R09085, EC 2.7.1.147). Catalysed by ADP-dependent glucokinase: 106093596.
(2) alpha-D-Glucose 6-phosphate <=> D-Fructose 6-phosphate (R13199, EC 5.3.1.9). Catalysed by glucose-6-phosphate isomerase: Pgi (106095064).
(3) D-Fructose 6-phosphate => D-Fructose 1,6-bisphosphate. ATP + D-Fructose 6-phosphate <=> ADP + D-Fructose 1,6-bisphosphate (R00756, EC 2.7.1.11). Catalysed by 6-phosphofructokinase 1: Pfk (106091046).
(4) D-Fructose 1,6-bisphosphate <=> Glycerone phosphate + D-Glyceraldehyde 3-phosphate (R01068, EC 4.1.2.13). Catalysed by fructose-bisphosphate aldolase, class I: Ald1 (106087935).
(5) Glycerone phosphate <=> D-Glyceraldehyde 3-phosphate. D-Glyceraldehyde 3-phosphate <=> Glycerone phosphate (R01015, EC 5.3.1.1). Catalysed by triosephosphate isomerase (TIM): Tpi (106086799).
(6) D-Glyceraldehyde 3-phosphate <=> 3-Phospho-D-glyceroyl phosphate. D-Glyceraldehyde 3-phosphate + Orthophosphate + NAD+ <=> 3-Phospho-D-glyceroyl phosphate + NADH + H+ (R01061, EC 1.2.1.12). Catalysed by glyceraldehyde 3-phosphate dehydrogenase (phosphorylating): Gapdh2 (106083225), 106095233.
(7) 3-Phospho-D-glyceroyl phosphate <=> 3-Phospho-D-glycerate. ATP + 3-Phospho-D-glycerate <=> ADP + 3-Phospho-D-glyceroyl phosphate (R01512, EC 2.7.2.3). Catalysed by phosphoglycerate kinase: Pgk (106086576).
(8) 3-Phospho-D-glycerate <=> 2-Phospho-D-glycerate. 2-Phospho-D-glycerate <=> 3-Phospho-D-glycerate (R01518, EC 5.4.2.11). Catalysed by 2,3-bisphosphoglycerate-dependent phosphoglycerate mutase: 106081867, 106083815.
(9) 2-Phospho-D-glycerate <=> Phosphoenolpyruvate. 2-Phospho-D-glycerate <=> Phosphoenolpyruvate + H2O (R00658, EC 4.2.1.11). Catalysed by enolase 1/2/3: Eno (106081708).
(10) Phosphoenolpyruvate => Pyruvate. ATP + Pyruvate <=> ADP + Phosphoenolpyruvate (R00200, EC 2.7.1.40). Catalysed by pyruvate kinase: 106084899, 106087041, 106087314, 106093961.

Pyruvate oxidation, pyruvate => acetyl-CoA (module M00307, complete in this genome):
(1) Pyruvate + Thiamin diphosphate => 2-(alpha-Hydroxyethyl)thiamine diphosphate. Pyruvate + Thiamin diphosphate <=> 2-(alpha-Hydroxyethyl)thiamine diphosphate + CO2 (R00014, EC 1.2.4.1). Catalysed by pyruvate dehydrogenase E1 component subunit alpha: 106087108; pyruvate dehydrogenase E1 component subunit beta: Pdhb (106095711).
(2) 2-(alpha-Hydroxyethyl)thiamine diphosphate + Enzyme N6-(lipoyl)lysine <=> [Dihydrolipoyllysine-residue acetyltransferase] S-acetyldihydrolipoyllysine + Thiamin diphosphate (R03270, EC 1.2.4.1). Catalysed by pyruvate dehydrogenase E1 component subunit alpha: 106087108; pyruvate dehydrogenase E1 component subunit beta: Pdhb.
(3) [Dihydrolipoyllysine-residue acetyltransferase] S-acetyldihydrolipoyllysine <=> Acetyl-CoA + Enzyme N6-(dihydrolipoyl)lysine. Acetyl-CoA + Enzyme N6-(dihydrolipoyl)lysine <=> CoA + [Dihydrolipoyllysine-residue acetyltransferase] S-acetyldihydrolipoyllysine (R02569, EC 2.3.1.12). Catalysed by pyruvate dehydrogenase E2 component (dihydrolipoyllysine-residue acetyltransferase): muc (106090334).
* Alternative to steps 1-3: Pyruvate => Acetyl-CoA. Pyruvate + CoA + NAD+ <=> Acetyl-CoA + CO2 + NADH + H+ (R00209, EC 1.2.1.104). Catalysed by pyruvate dehydrogenase E1 component subunit alpha: 106087108; pyruvate dehydrogenase E1 component subunit beta: Pdhb; dihydrolipoyl dehydrogenase: 106091399; pyruvate dehydrogenase E2 component (dihydrolipoyllysine-residue acetyltransferase): muc.
(4) Enzyme N6-(dihydrolipoyl)lysine <=> Enzyme N6-(lipoyl)lysine. Enzyme N6-(dihydrolipoyl)lysine + NAD+ <=> Enzyme N6-(lipoyl)lysine + NADH + H+ (R07618, EC 1.8.1.4). Catalysed by dihydrolipoyl dehydrogenase: 106091399.

Further reactions:
* D-Fructose 1,6-bisphosphate => D-Fructose 6-phosphate. D-Fructose 1,6-bisphosphate + H2O <=> D-Fructose 6-phosphate + Orthophosphate (R00762, EC 3.1.3.11). Catalysed by fructose-1,6-bisphosphatase I: fbp (106081387).
* alpha-D-Glucose <=> beta-D-Glucose (R01602, EC 5.1.3.3). Catalysed by aldose 1-epimerase: 106087640.
* beta-D-Glucose => beta-D-Glucose 6-phosphate. ATP + beta-D-Glucose <=> ADP + beta-D-Glucose 6-phosphate (R01600, EC 2.7.1.1). Catalysed by hexokinase: 106086660, Hex-A, 106089125.
* beta-D-Glucose <=> beta-D-Glucose 6-phosphate. beta-D-Glucose + ADP <=> beta-D-Glucose 6-phosphate + AMP (R09086, EC 2.7.1.147). Catalysed by ADP-dependent glucokinase: 106093596.
* alpha-D-Glucose 6-phosphate => alpha-D-Glucose. alpha-D-Glucose 6-phosphate + H2O <=> alpha-D-Glucose + Orthophosphate (R01788, EC 3.1.3.9). Catalysed by glucose-6-phosphatase: G6P (106088121).
* alpha-D-Glucose 6-phosphate <=> beta-D-Glucose 6-phosphate (R02739, EC 5.1.3.15, 5.3.1.9). Catalysed by glucose-6-phosphate 1-epimerase: 106091722; glucose-6-phosphate isomerase: Pgi.
* alpha-D-Glucose 6-phosphate <=> beta-D-Fructose 6-phosphate (R02740, EC 5.3.1.9). Catalysed by glucose-6-phosphate isomerase: Pgi.
* Acetate => Acetyl-CoA. ATP + Acetate + CoA <=> AMP + Diphosphate + Acetyl-CoA (R00235, EC 6.2.1.1). Catalysed by acetyl-CoA synthetase: AcCoAS (106094587).
* Acetaldehyde <=> Acetate. Acetaldehyde + NAD+ + H2O <=> Acetate + NADH + H+ (R00710, EC 1.2.1.3). Catalysed by aldehyde dehydrogenase family 7 member A1: Aldh7A1 (106092395).
* Acetaldehyde <=> Acetate. Acetaldehyde + NADP+ + H2O <=> Acetate + NADPH + H+ (R00711, EC 1.2.1.5). Catalysed by aldehyde dehydrogenase (NAD(P)+): Aldh-III (106096105).
* (S)-Lactate <=> Pyruvate. (S)-Lactate + NAD+ <=> Pyruvate + NADH + H+ (R00703, EC 1.1.1.27). Catalysed by L-lactate dehydrogenase: 106091893.
* Ethanol <=> Acetaldehyde. Ethanol + NAD+ <=> Acetaldehyde + NADH + H+ (R00754, EC 1.1.1.1). Catalysed by S-(hydroxymethyl)glutathione dehydrogenase / alcohol dehydrogenase: Fdh (106088305).
* D-Glucose 1-phosphate <=> alpha-D-Glucose 6-phosphate (R00959, EC 5.4.2.2). Catalysed by phosphoglucomutase: Pgm2a (106085271).

Modules complete in this genome:
* Glycolysis, core module involving three-carbon compounds (M00002)
* Gluconeogenesis, oxaloacetate => fructose-6P (M00003)
* Glycolysis (Embden-Meyerhof pathway), glucose => pyruvate (M00001)
* Pyruvate oxidation, pyruvate => acetyl-CoA (M00307)
